# Cell cycle organisation > organellar DNA replication > genome stability maintenance > regulatory factor (MSH1)

Organism: Sequoiadendron giganteum
Source: MapMan bin assignment (PLAZA 5.0)

Genes assigned to this bin (2):
- SEGI_17833
- SEGI_11740

Identifier: 13.5.8.5
Parent bin: Cell cycle organisation > organellar DNA replication > genome stability maintenance
